Organism: Vibrio gigantis. Proteins placed by automatic annotation (unreviewed entries).

Member: anhydro-N-acetylmuramic acid kinase (EC 2.7.1.170). Genes: anmK (F4W18_21920, A0A5M9NA44)
  1,6-anhydro-N-acetyl-beta-muramate + ATP + H2O = N-acetyl-D-muramate 6-phosphate + ADP + H(+) [RHEA:24952]
Member: N-acetylmuramic acid 6-phosphate etherase (EC 4.2.1.126). Genes: murQ (F4W18_21915, A0A5M9N4I3)
  N-acetyl-D-muramate 6-phosphate + H2O = N-acetyl-D-glucosamine 6-phosphate + (R)-lactate [RHEA:26410]

Pathway: 1,6-anhydro-N-acetylmuramate degradation (amino-sugar metabolism) in Vibrio gigantis.
